Amino acid catabolism

Organism: Humulus lupulus var. lupulus
Source: Plant Reactome R-HLP-5655124; GO: amino acid catabolic process (GO:0009063)

Inferred computationally, by protein orthology, from the curated rice pathway; names of forms and residue numbers follow that pathway's proteins.

Parent pathway: Amino acid metabolism
Contains the pathways:
- Asparagine degradation I
- Glutamate degradation
- Lysine degradation I
- Lysine degradation II
- Phenylalanine degradation III
- Threonine degradation
- tyrosine degradation I
- Proline degradation
- Valine degradation
- Cysteine degradation

Participating genes (sub-pathways included) (70): HUMLU_pri_000011F.g135.t1, HUMLU_pri_000029F.g37.t1, HUMLU_pri_000039F.g38.t1, HUMLU_pri_000039F.g44.t2, HUMLU_pri_000043F.g26.t1, HUMLU_pri_000059F.g18.t1, HUMLU_pri_000080F.g17.t1, HUMLU_pri_000113F.g57.t2, HUMLU_pri_000113F.g59.t1, HUMLU_pri_000113F.g67.t1, HUMLU_pri_000115F.g93.t1, HUMLU_pri_000120F.g13.t2, HUMLU_pri_000149F.g52.t3, HUMLU_pri_000168F.g1.t1, HUMLU_pri_000183F.g11.t1, HUMLU_pri_000183F.g13.t1, HUMLU_pri_000198F.g67.t1, HUMLU_pri_000227F.g64.t1, HUMLU_pri_000387F.g19.t1, HUMLU_pri_000387F.g25.t1, HUMLU_pri_000397F.g12.t1, HUMLU_pri_000518F.g29.t1, HUMLU_pri_000518F.g8.t2, HUMLU_pri_000536F.g8.t1, HUMLU_pri_000581F.g43.t2, HUMLU_pri_000581F.g46.t1, HUMLU_pri_000595F.g20.t2, HUMLU_pri_000661F.g36.t3, HUMLU_pri_000802F.g41.t1, HUMLU_pri_000802F.g43.t1, HUMLU_pri_000939F.g41.t1, HUMLU_pri_000980F.g49.t1, HUMLU_pri_001221F.g54.t3, HUMLU_pri_001303F.g9.t1, HUMLU_pri_001328F.g20.t1, HUMLU_pri_001372F.g12.t1, HUMLU_pri_001435F.g6.t1, HUMLU_pri_001460F.g14.t1, HUMLU_pri_001522F.g27.t2, HUMLU_pri_001865F.g10.t1, HUMLU_pri_001968F.g39.t1, HUMLU_pri_002341F.g3.t1, HUMLU_pri_002341F.g9.t1, HUMLU_pri_002547F.g18.t2, HUMLU_pri_002627F.g2.t1, HUMLU_pri_002774F.g17.t1, HUMLU_pri_002778F.g14.t1, HUMLU_pri_002808F.g9.t1, HUMLU_pri_002912F.g10.t1, HUMLU_pri_002912F.g8.t1, HUMLU_pri_002965F.g3.t1, HUMLU_pri_003232F.g12.t1, HUMLU_pri_003232F.g15.t1, HUMLU_pri_003520F.g10.t1, HUMLU_pri_003572F.g14.t1, HUMLU_pri_003797F.g5.t6, HUMLU_pri_004025F.g13.t2, HUMLU_pri_004053F.g10.t1, HUMLU_pri_004195F.g1.t1, HUMLU_pri_004249F.g5.t2, HUMLU_pri_004331F.g5.t1, HUMLU_pri_004659F.g1.t1, HUMLU_pri_004943F.g5.t2, HUMLU_pri_005205F.g8.t1, HUMLU_pri_005302F.g1.t1, HUMLU_pri_006224F.g8.t1, HUMLU_pri_007512F.g1.t1, HUMLU_pri_010022F.g6.t1, HUMLU_pri_010041F.g1.t1, HUMLU_pri_010341F.g2.t1